Caprolactam degradation in Xanthomonas albilineans (strain GPE PC73 / CFBP 7063)
Subsystem of Path2Models BMID000000140914, a genome-scale metabolic model of Xanthomonas albilineans (strain GPE PC73 / CFBP 7063). It holds 3 reactions and 5 genes.
The model assigns no subsystems; reactions are grouped by the KEGG pathway of their KEGG reaction, so a group may be only a fragment of its pathway. Arrows are two-way because the pipeline did not curate directions.

1. (S)-3-hydroxyacyl-CoA:NAD+ oxidoreductase, EC 1.1.1.157, 1.1.1.35
   H(+) + NADH(2-) + 3-oxoadipyl-CoA(5-) ⇌ 3-hydroxyadipyl-CoA + NAD(+)  (intracellular)
   Genes: XALc_2548 or MetaCyc_GJN1_1330_MONOMER or MetaCyc_GJN1_1591_MONOMER or MetaCyc_GJN1_2539_MONOMER

2. (3S)-3-hydroxyacyl-CoA hydro-lyase, EC 4.2.1.17
   H2O + 2,3-didehydroadipoyl-CoA ⇌ 3-hydroxyadipyl-CoA  (intracellular)
   Genes: XALc_2548

3. 6-oxohexanoate:NADP oxidoreductase, EC 1.2.1.4, 1.2.1.63
   H2O + NADP(+) + 6-oxohexanoate ⇌ 2 H(+) + adipate(2-) + NADPH  (intracellular)
   Genes: XALc_1961